Organism: Zea mays Ki11
Source: MaizeGDB_E2P2_Ki11 E2P2 pathway table (computationally predicted pathway/genome database)

Reactions in order:
1. H2O + thiamine => H+ + 5-(2-hydroxyethyl)-4-methylthiazole + 4-amino-2-methyl-5-pyrimidinemethanol (EC 3.5.99.2)
   enzyme: aminopyrimidine aminohydrolase, encoded by Zm00030ab038440, Zm00030ab175680, Zm00030ab398700
2. ATP + 5-(2-hydroxyethyl)-4-methylthiazole => H+ + ADP + 4-methyl-5-(2-phosphooxyethyl)thiazole (EC 2.7.1.50)
   enzyme: hydroxyethylthiazole kinase, encoded by Zm00030ab343560
3. 4-methyl-5-(2-phosphooxyethyl)thiazole + 4-amino-2-methyl-5-(diphosphooxymethyl)pyrimidine + H+ => thiamine phosphate + diphosphate (EC 2.5.1.3)
   enzyme: thiamine phosphate synthase, encoded by Zm00030ab138780, Zm00030ab236110, Zm00030ab265710, Zm00030ab389870
4. thiamine phosphate + H2O => thiamine + phosphate (EC 3.1.3.100)
   enzyme: thiamine phosphate phosphatase, encoded by Zm00030ab161490
5. thiamine + ATP => H+ + thiamine diphosphate + AMP (EC 2.7.6.2)
   enzyme: thiamine diphosphokinase, encoded by Zm00030ab131930, Zm00030ab142390, Zm00030ab286300, Zm00030ab310990
6. ATP + 4-amino-2-methyl-5-pyrimidinemethanol => H+ + ADP + 4-amino-2-methyl-5-(phosphooxymethyl)pyrimidine (EC 2.7.1.49)
   no enzyme is linked to this step in the database
   follows step 1
7. 4-amino-2-methyl-5-(phosphooxymethyl)pyrimidine + ATP => 4-amino-2-methyl-5-(diphosphooxymethyl)pyrimidine + ADP (EC 2.7.4.7)
   no enzyme is linked to this step in the database

Genes (13): Zm00030ab038440, Zm00030ab175680, Zm00030ab398700, Zm00030ab343560, Zm00030ab138780, Zm00030ab236110, Zm00030ab265710, Zm00030ab389870, Zm00030ab161490, Zm00030ab131930, Zm00030ab142390, Zm00030ab286300, Zm00030ab310990

This is the pathway thiamine salvage IV (yeast)

Identifier: PWY-7356
Synonyms: thiamin salvage IV (yeast)
Pathway class: Thiamine Diphosphate Salvage
Evidence in the reference record: computational
